Phytic acid biosynthesis (lipid-independent)

Organism: Galdieria sulphuraria
Source: Plant Reactome R-GSU-1119434; GO: obsolete myo-inositol hexakisphosphate biosynthetic process, lipid-independent (GO:0033548)

Inferred computationally, by protein orthology, from the curated rice pathway; names of forms and residue numbers follow that pathway's proteins.

Parent pathway: Phytic acid biosynthesis

Steps (the source gives no order; links and order are inferred where one step's product is used by another):

(1) Conversion of Glu-6P into Inositol-3P
Glc6P → I3P
Takes place in: cytosol
Enzyme or catalyst: Gasu_11420, inositol-3-phosphate synthase activity (EC 5.5.1.4)
Where:
  Glc6P = D-glucopyranose 6-phosphate
  I3P = 1D-myo-inositol 3-phosphate
Next: step 2

(2) Conversion of Inositol-3P into Myo-Inositol
I3P + H2O → Ins + Pi
Takes place in: cytosol
Enzyme or catalyst: Homologues of IMP-1, inositol monophosphate 1-phosphatase activity (EC 3.1.3.25)
Where:
  Ins = myo-inositol
  Homologues of IMP-1 = any of Gasu_30540, Gasu_55270

Genes (3): Gasu_11420, Gasu_30540, Gasu_55270